A KEGG organism pathway
Organism: Aureibacter tunicatorum (Prokaryotes > Bacteria > Bacteroidota > Aureibacter)
Projected from a reference pathway through KEGG orthologs, so not all of it need apply to this organism.

[Reactions]
  L-Aspartate => L-Asparagine. ATP + L-Aspartate + Ammonia <=> AMP + Diphosphate + L-Asparagine (R00483, EC 6.3.1.1). Catalysed by aspartate--ammonia ligase: asnA (AUTU_24160).
  L-Asparagine => L-Aspartate. L-Asparagine + H2O <=> L-Aspartate + Ammonia (R00485, EC 3.5.1.1). Catalysed by L-asparaginase: ansA (AUTU_10130), ansB (AUTU_15490).
  Dhurrin => (S)-4-Hydroxymandelonitrile. Dhurrin + H2O <=> (S)-4-Hydroxymandelonitrile + beta-D-Glucose (R10035, EC 3.2.1.21). Catalysed by beta-glucosidase: AUTU_02670, AUTU_02680, AUTU_19500, AUTU_42100, AUTU_42140; beta-glucosidase: AUTU_24740.
  Glycine <=> L-Serine. 5,10-Methylenetetrahydrofolate + Glycine + H2O <=> Tetrahydrofolate + L-Serine (R00945, EC 2.1.2.1). Catalysed by glycine hydroxymethyltransferase: glyA (AUTU_01020).
  Prunasin => Mandelonitrile. Prunasin + H2O <=> Mandelonitrile + D-Glucose (R02558, EC 3.2.1.21). Catalysed by beta-glucosidase: AUTU_02670, AUTU_02680, AUTU_19500, AUTU_42100, AUTU_42140; beta-glucosidase: AUTU_24740.
  Amygdalin => Prunasin. Prunasin + D-Glucose <=> Amygdalin + H2O (R02985, EC 3.2.1.21). Catalysed by beta-glucosidase: AUTU_02670, AUTU_02680, AUTU_19500, AUTU_42100, AUTU_42140; beta-glucosidase: AUTU_24740.
  Lotaustralin => (2R)-2-Hydroxy-2-methylbutanenitrile. Lotaustralin + H2O <=> (2R)-2-Hydroxy-2-methylbutanenitrile + beta-D-Glucose (R10039, EC 3.2.1.21). Catalysed by beta-glucosidase: AUTU_02670, AUTU_02680, AUTU_19500, AUTU_42100, AUTU_42140; beta-glucosidase: AUTU_24740.
  Linamarin => Acetone cyanohydrin. Linamarin + H2O <=> Acetone cyanohydrin + beta-D-Glucose (R10040, EC 3.2.1.21). Catalysed by beta-glucosidase: AUTU_02670, AUTU_02680, AUTU_19500, AUTU_42100, AUTU_42140; beta-glucosidase: AUTU_24740.

The pathway described above: Cyanoamino acid metabolism - Aureibacter tunicatorum
KEGG pathway atk00460
Class: Metabolism > Metabolism of other amino acids
